Organism: Granulicella rosea. Proteins placed by automatic annotation (unreviewed entries).

Member: glucuronate isomerase (EC 5.3.1.12). Genes: uxaC (SAMN05421770_102483, A0A239HNK6)
  aldehydo-D-galacturonate = keto-D-tagaturonate [RHEA:27702]
  D-glucuronate = D-fructuronate [RHEA:13049]

Pathway: pentose and glucuronate interconversion (carbohydrate metabolism) in Granulicella rosea.
